Organism: Mycolicibacterium fallax. Proteins placed by automatic annotation (unreviewed entries).

Sub-pathway: ppGpp from GTP
Step 1 of 2: GTP diphosphokinase (EC 2.7.6.5). Genes: AWC04_05735 (A0A1X1RH43)
  GTP + ATP = guanosine 3'-diphosphate 5'-triphosphate + AMP [RHEA:22088]

Pathway: ppGpp biosynthesis (purine metabolism) in Mycolicibacterium fallax.
